Organism: Trifolium pratense
Source: RedcloverCyc enzyme list, placed on PMN pathways by enzyme name (computationally predicted pathway/genome database)

Steps:
1. pyruvate + L-glutamate <=> L-alanine + 2-oxoglutarate (EC 2.6.1.2)
   no enzyme is linked to this step in the database
   follows step 3
2. L-alanine => L-alanine [out]
   no enzyme is linked to this step in the database
3. 2-oxoglutarate + L-alanine <=> L-glutamate + pyruvate (EC 2.6.1.2)
   no enzyme is linked to this step in the database
   follows step 1
4. pyruvate + phosphate + ATP <=> H+ + phosphoenolpyruvate + AMP + diphosphate (EC 2.7.9.1)
   enzyme: pyruvate phosphate dikinase, encoded by TP57577_TGAC_V2_GENE35464, TP57577_TGAC_V2_GENE26738, TP57577_TGAC_V2_GENE28132, TP57577_TGAC_V2_GENE28133
5. phosphoenolpyruvate => phosphoenolpyruvate [out]
   no enzyme is linked to this step in the database
6. phosphoenolpyruvate + hydrogen carbonate => phosphate + oxaloacetate (EC 4.1.1.31)
   enzyme: phosphoenolpyruvate carboxylase, encoded by TP57577_TGAC_V2_GENE39957, TP57577_TGAC_V2_GENE28311, TP57577_TGAC_V2_GENE11496, TP57577_TGAC_V2_GENE10788, TP57577_TGAC_V2_GENE27416, TP57577_TGAC_V2_GENE2687, TP57577_TGAC_V2_GENE28308, TP57577_TGAC_V2_GENE19367, TP57577_TGAC_V2_GENE9800, TP57577_TGAC_V2_GENE30471, TP57577_TGAC_V2_GENE7686
   follows step 4
7. oxaloacetate + L-glutamate <=> L-aspartate + 2-oxoglutarate (EC 2.6.1.1)
   enzyme: aspartate transaminase, encoded by TP57577_TGAC_V2_GENE21966, TP57577_TGAC_V2_GENE19597, TP57577_TGAC_V2_GENE2157, TP57577_TGAC_V2_GENE28210, TP57577_TGAC_V2_GENE25308, TP57577_TGAC_V2_GENE38865, TP57577_TGAC_V2_GENE1391, TP57577_TGAC_V2_GENE15154
   follows step 9
8. L-aspartate => L-aspartate [out]
   no enzyme is linked to this step in the database
9. L-aspartate + 2-oxoglutarate <=> L-glutamate + oxaloacetate (EC 2.6.1.1)
   no enzyme is linked to this step in the database
   follows step 7
10. H+ + NADPH + oxaloacetate <=> (S)-malate + NADP+ (EC 1.1.1.82)
   enzyme: malate dehydrogenase (NADP), encoded by TP57577_TGAC_V2_GENE6519, TP57577_TGAC_V2_GENE12462, TP57577_TGAC_V2_GENE3935, TP57577_TGAC_V2_GENE25973, TP57577_TGAC_V2_GENE37770, TP57577_TGAC_V2_GENE14390, TP57577_TGAC_V2_GENE23449, TP57577_TGAC_V2_GENE23460
   follows step 6
11. (S)-malate => (S)-malate [out]
   no enzyme is linked to this step in the database
12. (S)-malate + NADP+ => pyruvate + CO2 + NADPH (EC 1.1.1.40)
   enzyme: malate dehydrogenase, encoded by TP57577_TGAC_V2_GENE6519, TP57577_TGAC_V2_GENE9254, TP57577_TGAC_V2_GENE1500, TP57577_TGAC_V2_GENE17370, TP57577_TGAC_V2_GENE27273, TP57577_TGAC_V2_GENE12462, TP57577_TGAC_V2_GENE3935, TP57577_TGAC_V2_GENE25973, TP57577_TGAC_V2_GENE16892, TP57577_TGAC_V2_GENE29218, TP57577_TGAC_V2_GENE28860, TP57577_TGAC_V2_GENE37770, TP57577_TGAC_V2_GENE703, TP57577_TGAC_V2_GENE22541, TP57577_TGAC_V2_GENE14390, TP57577_TGAC_V2_GENE25158, TP57577_TGAC_V2_GENE36568, TP57577_TGAC_V2_GENE23449, TP57577_TGAC_V2_GENE23460
   follows step 10
13. oxaloacetate + ATP <=> CO2 + phosphoenolpyruvate + ADP (EC 4.1.1.49)
   enzyme: phosphoenolpyruvate carboxykinase (ATP), encoded by TP57577_TGAC_V2_GENE1025, TP57577_TGAC_V2_GENE15267, TP57577_TGAC_V2_GENE1059, TP57577_TGAC_V2_GENE6974, TP57577_TGAC_V2_GENE12454
   follows step 9, 6
14. CO2 + H2O <=> hydrogen carbonate + H+ (EC 4.2.1.1)
   enzyme: carbonic anhydrase, encoded by TP57577_TGAC_V2_GENE40759, TP57577_TGAC_V2_GENE7316, TP57577_TGAC_V2_GENE32798, TP57577_TGAC_V2_GENE32833, TP57577_TGAC_V2_GENE36579, TP57577_TGAC_V2_GENE2284, TP57577_TGAC_V2_GENE18238, TP57577_TGAC_V2_GENE9495, TP57577_TGAC_V2_GENE3234, TP57577_TGAC_V2_GENE11662, TP57577_TGAC_V2_GENE1689, TP57577_TGAC_V2_GENE21021, TP57577_TGAC_V2_GENE21007, TP57577_TGAC_V2_GENE11736, TP57577_TGAC_V2_GENE6136, TP57577_TGAC_V2_GENE9889, TP57577_TGAC_V2_GENE21080, TP57577_TGAC_V2_GENE21520
   follows step 12

Genes (65): TP57577_TGAC_V2_GENE35464, TP57577_TGAC_V2_GENE26738, TP57577_TGAC_V2_GENE28132, TP57577_TGAC_V2_GENE28133, TP57577_TGAC_V2_GENE39957, TP57577_TGAC_V2_GENE28311, TP57577_TGAC_V2_GENE11496, TP57577_TGAC_V2_GENE10788, TP57577_TGAC_V2_GENE27416, TP57577_TGAC_V2_GENE2687, TP57577_TGAC_V2_GENE28308, TP57577_TGAC_V2_GENE19367, TP57577_TGAC_V2_GENE9800, TP57577_TGAC_V2_GENE30471, TP57577_TGAC_V2_GENE7686, TP57577_TGAC_V2_GENE21966, TP57577_TGAC_V2_GENE19597, TP57577_TGAC_V2_GENE2157, TP57577_TGAC_V2_GENE28210, TP57577_TGAC_V2_GENE25308, TP57577_TGAC_V2_GENE38865, TP57577_TGAC_V2_GENE1391, TP57577_TGAC_V2_GENE15154, TP57577_TGAC_V2_GENE6519, TP57577_TGAC_V2_GENE12462, TP57577_TGAC_V2_GENE3935, TP57577_TGAC_V2_GENE25973, TP57577_TGAC_V2_GENE37770, TP57577_TGAC_V2_GENE14390, TP57577_TGAC_V2_GENE23449, TP57577_TGAC_V2_GENE23460, TP57577_TGAC_V2_GENE9254, TP57577_TGAC_V2_GENE1500, TP57577_TGAC_V2_GENE17370, TP57577_TGAC_V2_GENE27273, TP57577_TGAC_V2_GENE16892, TP57577_TGAC_V2_GENE29218, TP57577_TGAC_V2_GENE28860, TP57577_TGAC_V2_GENE703, TP57577_TGAC_V2_GENE22541, TP57577_TGAC_V2_GENE25158, TP57577_TGAC_V2_GENE36568, TP57577_TGAC_V2_GENE1025, TP57577_TGAC_V2_GENE15267, TP57577_TGAC_V2_GENE1059, TP57577_TGAC_V2_GENE6974, TP57577_TGAC_V2_GENE12454, TP57577_TGAC_V2_GENE40759, TP57577_TGAC_V2_GENE7316, TP57577_TGAC_V2_GENE32798, TP57577_TGAC_V2_GENE32833, TP57577_TGAC_V2_GENE36579, TP57577_TGAC_V2_GENE2284, TP57577_TGAC_V2_GENE18238, TP57577_TGAC_V2_GENE9495, TP57577_TGAC_V2_GENE3234, TP57577_TGAC_V2_GENE11662, TP57577_TGAC_V2_GENE1689, TP57577_TGAC_V2_GENE21021, TP57577_TGAC_V2_GENE21007, TP57577_TGAC_V2_GENE11736, TP57577_TGAC_V2_GENE6136, TP57577_TGAC_V2_GENE9889, TP57577_TGAC_V2_GENE21080, TP57577_TGAC_V2_GENE21520

This is the pathway C4 photosynthetic carbon assimilation cycle, PEPCK type

Identifier: PWY-7117
Synonyms: C4 photosynthesis, PEPCK type
Pathway class: Photosynthesis
Expected taxonomic range: Magnoliopsida; Poaceae
Expected taxonomic range: Poaceae
References: PMID 17337522, 8215437, 20188622

Summary (from the reference record of this pathway):
RUBISCO (ribulose bisphosphate carboxylase/oxygenase) has both carboxylase (photosynthetic CO2 fixation) and oxygenase (photorespiration) activities. The carboxylase activity requires high CO2/O2 ratio to fix CO2, whereas the oxygenase activity acts at a decreased CO2/O2 ratio. At the time when RUBISCO first evolved, atmospheric CO2 concentration was very high and favored its carboxylase activity. However, later in evolution, atmospheric O2 began to rise and RUBISCO's oxygenase activity increased while carboxylase activity decreased. At current CO2 levels, photorespiration can reduce photosynthesis by more than 40%. C4 plants have evolved to respond to lowered CO2 level. The C4 photosynthetic carbon assimilation cycle depends on a specific Kranz anatomy to transport CO2 from the mesophyll cells to bundle sheath cells via C4 acids. Once inside the bundle sheath cells, CO2 is released from the C4 acids and thus generates a much higher concentration of CO2 to achieve a suppression of photorespiration and maximization of photosynthesis. There are at least three variations of the C4 photosynthetic carbon assimilation cycle in plants, namely the NADP-ME, NAD-ME, or PEPCK type. The major difference between the NADP- and NAD-ME types is the cosubstrate (NADP v.s. NAD) used by the malic enzyme that releases CO2 from malate. The PEPCK type employs a phosphoenolpyruvate carboxykinase to release CO2 from the C4 acid oxaloacetate (OAA). Depicted here is the PEPCK (phosphoenolpyruvate carboxykinase) variant. Note that the pathway spans two cell types, mesophyll and bundle sheath. The initial CO2 fixation occurs in the mesophyll cells in the form of OAA which is subsequently converted to aspartate. Aspartate enters the bundle sheath cells and is converted to back to OAA. Inside the bundle sheathe cells CO2 is released from OAA by PEPCK. Pyruvate reenters the mesophyll cells and replenishes phosphoenolpyruvate. While not all OAAs initially formed in the mesophyll cells following carbon fixation are converted to aspartate. Some are converted to malate. Malate enters the bundle sheath cells and releases CO2 by a malic enzyme, similar to the NAD-ME C4 pathway. The major reason for a NAD-ME portion of C4 pathway in the PEPCK type is to provide NADH in the bundle sheath cells [PMID 20188622]. NADH can be used for the production of ATP that is required to drive the PEPCK reaction.
